UDP-N-acetyl-alpha-D-glucosamine biosynthesis in Thiomicrospira aerophila AL3

Class: Nucleotide-sugar biosynthesis. Proteins placed by automatic annotation (unreviewed entries).

Sub-pathway: UDP-N-acetyl-alpha-D-glucosamine from N-acetyl-alpha-D-glucosamine 1-phosphate
Step 1 of 1: UDP-N-acetylglucosamine diphosphorylase (EC 2.7.7.23); glucosamine-1-phosphate N-acetyltransferase (EC 2.3.1.157). Genes: glmU (THIAE_10200, W0DYY9)
  N-acetyl-alpha-D-glucosamine 1-phosphate + UTP + H(+) = UDP-N-acetyl-alpha-D-glucosamine + diphosphate [RHEA:13509]
  alpha-D-glucosamine 1-phosphate + acetyl-CoA = N-acetyl-alpha-D-glucosamine 1-phosphate + CoA + H(+) [RHEA:13725]
